EMBL GEMs Halomonas salina B6: Aromatic Compounds Degradation, B Ketoadipate pathway
Organism: Halomonas salina B6
7 reactions and 5 genes.
The model file names no subsystems; reactions are grouped by the subsystem or pathway that their identifiers have in BiGG, VMH, KEGG or MetaCyc, so a group may be only a fragment of its pathway.

reaction | equation | compartment | EC | gene rule | PMID
BZ12DOX: Benzoate 1,2-dioxygenase | H+ + Nicotinamide adenine dinucleotide - reduced + O2 + Benzoate → Nicotinamide adenine dinucleotide + Cis-1,2-Dihydroxycyclohexa-3,5-diene-1-carboxylate | cytosol | 1.14.12.10 | - | -
BZDIOLDH: 1,2-dihydrodihydroxybenzoate dehydrogenase | Nicotinamide adenine dinucleotide + Cis-1,2-Dihydroxycyclohexa-3,5-diene-1-carboxylate → CO2 + Nicotinamide adenine dinucleotide - reduced + Catechol | cytosol | 1.3.1.25 | WP_040184031.1 | -
CATDOX: Catechol 1,2-dioxygenase; | O2 + Catechol → 2 H+ + Cis,cis-Muconate | cytosol | 1.13.11.1 | WP_040184027.1 | -
MUCCYCI: Muconate cycloisomerase | H+ + Cis,cis-Muconate ⇌ Mucolactone | cytosol | 5.5.1.1 | WP_040184025.1 | -
MUCLI: Mucolactone isomerase | Mucolactone ⇌ 5-Oxo-4,5-dihydrofuran-2-acetate | cytosol | 5.3.3.4 | WP_040184026.1 | -
OXOAEL: 3-oxoadipate enol-lactone hydrolase | H2O + 5-Oxo-4,5-dihydrofuran-2-acetate → H+ + 3-Oxoadipate | cytosol | 3.1.1.24 | WP_040184013.1 | -
3OADPCOAT: 3-oxoadipate CoA-transferase | Succinyl-CoA + 3-Oxoadipate → 3-Oxoadipyl-CoA + Succinate | cytosol | 2.8.3.6 | - | -